Predicted complex C10orf71-C16orf95-DCAF7-DIAPH1 and others
Organism: Homo sapiens
Complex Portal accession: CPX-21343

Components:
1. DIAPH1 (Protein diaphanous homolog 1, UniProt O60610)
2. DCAF7 (DDB1- and CUL4-associated factor 7, UniProt P61962)
3. DYRK1A (Dual specificity tyrosine-phosphorylation-regulated kinase 1A, UniProt Q13627)
4. SOWAHA (Ankyrin repeat domain-containing protein SOWAHA, UniProt Q2M3V2)
5. SOWAHC (Ankyrin repeat domain-containing protein SOWAHC, UniProt Q53LP3)
6. C10orf71 (Cardiac-enriched FHL2-interacting protein, UniProt Q711Q0)
7. KIF21A (Kinesin-like protein KIF21A, UniProt Q7Z4S6)
8. ZNF503 (Zinc finger protein 503, UniProt Q96F45)
9. HIPK2 (Homeodomain-interacting protein kinase 2, UniProt Q9H2X6)
10. C16orf95 (Uncharacterized protein C16orf95, UniProt Q9H693)
11. ZNF703 (Zinc finger protein 703, UniProt Q9H7S9)
12. FAM53C (Protein FAM53C, UniProt Q9NYF3)
13. DYRK1B (Dual specificity tyrosine-phosphorylation-regulated kinase 1B, UniProt Q9Y463)

hu.MAP: huMAP3_08922.1
Evidence: machine learning method evidence used in automatic assertion (ECO:0008004)